Cyanoamino acid metabolism - Akanthomyces muscarius
KEGG pathway amus00460
Organism: Akanthomyces muscarius (Eukaryotes > Fungi > Ascomycetes > Sordariomycetes)
Derived from the reference map by orthology, which does not show that the pathway is active here.
Class: Metabolism > Metabolism of other amino acids

Reactions
  Hydrogen cyanide => Formamide. Formamide <=> Hydrogen cyanide + H2O (R01408, EC 4.2.1.66). Catalysed by cyanide hydratase: LMH87_003088.
  Formamide => Ammonia. Formamide + H2O <=> Formate + Ammonia (R00524, EC 3.5.1.49). Catalysed by formamidase: LMH87_003398.
  alpha-Aminopropiononitrile => Alanine. alpha-Aminopropiononitrile + 2 H2O <=> Alanine + Ammonia (R03542, EC 3.5.5.1). Catalysed by nitrilase: LMH87_003199.
  gamma-Amino-gamma-cyanobutanoate => Glutamate. gamma-Amino-gamma-cyanobutanoate + 2 H2O <=> Glutamate + Ammonia (R01887, EC 3.5.5.1). Catalysed by nitrilase: LMH87_003199.
  L-Asparagine => L-Aspartate. L-Asparagine + H2O <=> L-Aspartate + Ammonia (R00485, EC 3.5.1.1). Catalysed by L-asparaginase: LMH87_007025.
  3-Cyano-L-alanine => gamma-Glutamyl-beta-cyanoalanine. 3-Cyano-L-alanine + L-Glutamate <=> gamma-Glutamyl-beta-cyanoalanine + H2O (R03970, EC 2.3.2.2). Catalysed by gamma-glutamyltranspeptidase / glutathione hydrolase: LMH87_000040, LMH87_008106, LMH87_008607.
  3-Aminopropiononitrile => gamma-Glutamyl-beta-aminopropiononitrile. 3-Aminopropiononitrile + L-Glutamate <=> gamma-Glutamyl-beta-aminopropiononitrile + H2O (R03971, EC 2.3.2.2). Catalysed by gamma-glutamyltranspeptidase / glutathione hydrolase: LMH87_000040, LMH87_008106, LMH87_008607.
  Dhurrin => (S)-4-Hydroxymandelonitrile. Dhurrin + H2O <=> (S)-4-Hydroxymandelonitrile + beta-D-Glucose (R10035, EC 3.2.1.21). Catalysed by beta-glucosidase: LMH87_004174, LMH87_011147; beta-glucosidase: LMH87_000791, LMH87_002065, LMH87_003019, LMH87_006587, LMH87_008939, LMH87_011036, LMH87_011965.
  Glycine <=> L-Serine. 5,10-Methylenetetrahydrofolate + Glycine + H2O <=> Tetrahydrofolate + L-Serine (R00945, EC 2.1.2.1). Catalysed by glycine hydroxymethyltransferase: LMH87_000978, LMH87_005622.
  Prunasin => Mandelonitrile. Prunasin + H2O <=> Mandelonitrile + D-Glucose (R02558, EC 3.2.1.21). Catalysed by beta-glucosidase: LMH87_004174, LMH87_011147; beta-glucosidase: LMH87_000791, LMH87_002065, LMH87_003019, LMH87_006587, LMH87_008939, LMH87_011036, LMH87_011965.
  Amygdalin => Prunasin. Prunasin + D-Glucose <=> Amygdalin + H2O (R02985, EC 3.2.1.21). Catalysed by beta-glucosidase: LMH87_004174, LMH87_011147; beta-glucosidase: LMH87_000791, LMH87_002065, LMH87_003019, LMH87_006587, LMH87_008939, LMH87_011036, LMH87_011965.
  Lotaustralin => (2R)-2-Hydroxy-2-methylbutanenitrile. Lotaustralin + H2O <=> (2R)-2-Hydroxy-2-methylbutanenitrile + beta-D-Glucose (R10039, EC 3.2.1.21). Catalysed by beta-glucosidase: LMH87_004174, LMH87_011147; beta-glucosidase: LMH87_000791, LMH87_002065, LMH87_003019, LMH87_006587, LMH87_008939, LMH87_011036, LMH87_011965.
  Linamarin => Acetone cyanohydrin. Linamarin + H2O <=> Acetone cyanohydrin + beta-D-Glucose (R10040, EC 3.2.1.21). Catalysed by beta-glucosidase: LMH87_004174, LMH87_011147; beta-glucosidase: LMH87_000791, LMH87_002065, LMH87_003019, LMH87_006587, LMH87_008939, LMH87_011036, LMH87_011965.
